Organism: Aspergillus clavatus NRRL 1. Proteins placed by automatic annotation (unreviewed entries).

Other members. Genes: ACLA_027600 (A1CQW7)

Pathway: protein lipoylation via exogenous pathway (protein modification) in Aspergillus clavatus NRRL 1.
